Gut microbiome atlas model msp_0901: Aminoacyl-tRNA biosynthesis
Organism: unclassified Blautia (metagenomic species pangenome msp_0901)
15 reactions.
The model file names no subsystems; reactions are grouped by the subsystem or pathway that their identifiers have in BiGG, VMH, KEGG or MetaCyc, so a group may be only a fragment of its pathway.

reaction | equation | compartment | EC | gene rule | PMID
L-Tyrosine:tRNA(Tyr) ligase (AMP-forming) | ATP + H+ + L-Tyrosine + tRNA(Tyr) => PPi + AMP + L-Tyrosyl-tRNA(Tyr) | cytosol | 6.1.1.1 | - | -
L-Alanine:tRNA(Ala) ligase (AMP-forming) | ATP + L-Alanine + H+ + tRNA(Ala) => PPi + AMP + L-Alanyl-tRNA | cytosol | 6.1.1.7 | - | -
L-Arginine:tRNA(Arg) ligase (AMP-forming) | ATP + L-Arginine + H+ + tRNA(Arg) => PPi + AMP + L-Arginyl-tRNA | cytosol | 6.1.1.19 | - | -
L-Cysteine:tRNA(Cys) ligase (AMP-forming) | ATP + H+ + L-Cysteine + tRNA(Cys) => PPi + AMP + L-Cysteinyl-tRNA(Cys) | cytosol | 6.1.1.16 | - | -
Glycine:tRNA(Gly) ligase (AMP-forming) | ATP + Glycine + H+ + tRNA(Gly) => PPi + AMP + Glycyl-tRNA(Gly) | cytosol | 6.1.1.14 | - | -
L-Isoleucine:tRNA(Ile) ligase (AMP-forming) | ATP + H+ + L-Isoleucine + tRNA(Ile) => PPi + AMP + L-Isoleucyl-tRNA(Ile) | cytosol | 6.1.1.5 | - | -
L-Leucine:tRNA(Leu) ligase (AMP-forming) | ATP + H+ + L-Leucine + tRNA(Leu) => PPi + AMP + L-Leucyl-tRNA | cytosol | 6.1.1.4 | - | -
L-Methionine:tRNAMet ligase (AMP-forming) | ATP + L-Methionine + H+ + tRNA(Met) => PPi + AMP + L-Methionyl-tRNA | cytosol | 6.1.1.10 | - | -
L-Phenylalanine:tRNA(Ala) ligase (AMP-forming) | ATP + L-Phenylalanine + H+ + tRNA(Phe) => PPi + AMP + L-Phenylalanyl-tRNA(Phe) | cytosol | 6.1.1.20 | - | -
L-Proline:tRNA(Pro) ligase (AMP-forming) | ATP + H+ + L-Proline + tRNA(Pro) => PPi + AMP + L-Prolyl-tRNA(Pro) | cytosol | 6.1.1.15 | - | -
L-Serine:tRNA(Ser) ligase (AMP-forming) | ATP + L-Serine + tRNA(Ser) => PPi + AMP + L-Seryl-tRNA(Ser) | cytosol | 6.1.1.11 | - | -
L-Threonine:tRNA(Thr) ligase (AMP-forming) | ATP + L-Threonine + tRNA(Thr) => PPi + AMP + L-Threonyl-tRNA(Thr) | cytosol | 6.1.1.3 | - | -
L-Tryptophan -tRNA(Trp) ligase (AMP-forming) | ATP + L-Tryptophan + H+ + tRNA(Trp) => PPi + AMP + L-Tryptophanyl-tRNA(Trp) | cytosol | 6.1.1.2 | - | -
L-Valine:tRNAVal ligase (AMP-forming) | ATP + H+ + L-Valine + tRNA(Val) => PPi + AMP + L-Valyl-tRNA(Val) | cytosol | 6.1.1.9 | - | -
L-Aspartate:tRNA(Asp) ligase (AMP-forming) | ATP + L-Aspartate + H+ + tRNA(Asp) => PPi + AMP + L-Aspartyl-tRNA(Asp) | cytosol | 6.1.1.12, 6.1.1.23 | - | -